Pathway: beta-Lactam resistance - Geobacter benzoatilyticus
KEGG pathway gbz01501
Organism: Geobacter benzoatilyticus (Prokaryotes > Bacteria > Thermodesulfobacteriota > Geobacter)
The steps and any description are KEGG's general ones. This genome's genes are matched to them by orthology.
Class: Human Diseases > Drug resistance: antimicrobial

[Interactions and regulation (reference wiring, genes placed by orthology)]
- JZM60_08550 [penP] inhibits beta-Lactam antibiotics.
- beta-Lactam antibiotics inhibits JZM60_07435 [mrcA], mrdA, JZM60_07710 [ftsI] and the complex of JZM60_01550 [acrB] + JZM60_01555 [acrA] + adeC group (adeC, JZM60_05630 [tolC], JZM60_12140 [tolC], JZM60_13420 [tolC]).

[Genes]
- JZM60_08550: serine hydrolase [K17836; EC 3.5.2.6]
- JZM60_01555: efflux RND transporter periplasmic adaptor subunit [K03585]
- JZM60_01550: efflux RND transporter permease subunit [K18138]
- adeC (JZM60_01545): AdeC/AdeK/OprM family multidrug efflux complex outer membrane factor [K18139]
- JZM60_05630: TolC family protein [K12340]
- JZM60_12140: TolC family protein [K12340]
- JZM60_13420: TolC family protein [K12340]
- JZM60_07435: PBP1A family penicillin-binding protein [K05366; EC 2.4.99.28, 3.4.16.4]
- mrdA (JZM60_10640): penicillin-binding protein 2 [K05515; EC 3.4.16.4]
- JZM60_07710: PASTA domain-containing protein [K03587; EC 3.4.16.4]
